A KEGG organism pathway
Organism: Rhodococcus gordoniae (Prokaryotes > Bacteria > Actinomycetota > Rhodococcus)
The steps and any description are KEGG's general ones. This genome's genes are matched to them by orthology.

## Reactions
Succinate + Quinone => Fumarate + Hydroquinone. Quinone + Succinate <=> Hydroquinone + Fumarate (R02164, EC 1.3.5.1). Catalysed by succinate dehydrogenase flavoprotein subunit: NMQ04_12455, sdhA (NMQ04_14810); succinate dehydrogenase iron-sulfur subunit: NMQ04_12450, NMQ04_14815; succinate dehydrogenase cytochrome b subunit: sdhC (NMQ04_14800); succinate dehydrogenase membrane anchor subunit: NMQ04_14805.
Ubiquinone + NADH + H+ => Ubiquinol + NAD+. Ubiquinone + NADH + H+ + 4 H+ <=> Ubiquinol + NAD+ + 4 H+ (R11945, EC 7.1.1.2). Catalysed by NADH-quinone oxidoreductase subunit A: NMQ04_12160; NADH-quinone oxidoreductase subunit B: NMQ04_12155; NADH-quinone oxidoreductase subunit C: NMQ04_12150; NADH-quinone oxidoreductase subunit D: NMQ04_12145; NADH-quinone oxidoreductase subunit F: nuoF (NMQ04_12140); NADH-quinone oxidoreductase subunit G: NMQ04_12135; NADH-quinone oxidoreductase subunit H: nuoH (NMQ04_12130); NADH-quinone oxidoreductase subunit I: nuoI (NMQ04_12125); NADH-quinone oxidoreductase subunit J: NMQ04_12120; NADH-quinone oxidoreductase subunit K: nuoK (NMQ04_12115); NADH-quinone oxidoreductase subunit L: nuoL (NMQ04_12110); NADH-quinone oxidoreductase subunit M: NMQ04_12105; NADH-quinone oxidoreductase subunit N: nuoN (NMQ04_12100).

## Other genes on the map
NMQ04_04835: FAD-dependent oxidoreductase [K03885; EC 1.6.5.9]
NMQ04_11395: NAD(P)/FAD-dependent oxidoreductase [K03885; EC 1.6.5.9]
NMQ04_19630: NAD(P)/FAD-dependent oxidoreductase [K03885; EC 1.6.5.9]
NMQ04_12845: ubiquinol-cytochrome c reductase iron-sulfur subunit [K03890; EC 7.1.1.8]
NMQ04_12850: cytochrome bc complex cytochrome b subunit [K03891; EC 7.1.1.8]
NMQ04_12840: cytochrome c [K03889; EC 7.1.1.8]
NMQ04_09890: heme o synthase [K02257; EC 2.5.1.141]
NMQ04_12865: cytochrome c oxidase subunit 4 [K27109; EC 7.1.1.9]
NMQ04_12835: heme-copper oxidase subunit III [K02276; EC 7.1.1.9]
ctaD (NMQ04_06465): cytochrome c oxidase subunit I [K02274; EC 7.1.1.9]
ctaD (NMQ04_11375): cytochrome c oxidase subunit I [K02274; EC 7.1.1.9]
ctaD (NMQ04_13810): cytochrome c oxidase subunit I [K02274; EC 7.1.1.9]
NMQ04_12870: cytochrome c oxidase subunit II [K02275; EC 7.1.1.9]
NMQ04_09905: COX15/CtaA family protein [K02259; EC 1.17.99.9]
NMQ04_03385: cytochrome ubiquinol oxidase subunit I [K00425; EC 7.1.1.7]
cydB (NMQ04_03390): cytochrome d ubiquinol oxidase subunit II [K00426; EC 7.1.1.7]
atpA (NMQ04_07425): F0F1 ATP synthase subunit alpha [K02111; EC 7.1.2.2, 7.2.2.1]
atpD (NMQ04_07435): F0F1 ATP synthase subunit beta [K02112; EC 7.1.2.2, 7.2.2.1]
NMQ04_07430: F0F1 ATP synthase subunit gamma [K02115]
NMQ04_07420: F0F1 ATP synthase subunit delta [K02113]
NMQ04_07440: F0F1 ATP synthase subunit epsilon [K02114]
atpB (NMQ04_07405): F0F1 ATP synthase subunit A [K02108]
NMQ04_07415: F0F1 ATP synthase subunit B [K02109]
NMQ04_07410: ATP synthase F0 subunit C [K02110]
NMQ04_02170: inorganic diphosphatase [K01507; EC 3.6.1.1]
NMQ04_13505: RNA degradosome polyphosphate kinase [K00937; EC 2.7.4.1]
ppk2 (NMQ04_04305): polyphosphate kinase 2 [K22468; EC 2.7.4.34]
ppk2 (NMQ04_13365): polyphosphate kinase 2 [K22468; EC 2.7.4.34]

## Compounds on the reference map, across all species
H2O; ATP; NAD+; NADH; Oxygen; ADP; Orthophosphate; Diphosphate; Succinate; H+; Fumarate; Triphosphate

This pathway is Oxidative phosphorylation - Rhodococcus gordoniae.
KEGG pathway rgor00190
Class: Metabolism > Energy metabolism

## Modules complete in this genome
Succinate dehydrogenase, prokaryotes (M00149)
Cytochrome bc1 complex respiratory unit (M00151)
Cytochrome c oxidase, prokaryotes (M00155)
F-type ATPase, prokaryotes and chloroplasts (M00157)
